4-amino-4-deoxy-alpha-L-arabinose undecaprenyl phosphate biosynthesis in Pseudomonas moraviensis

Class: Glycolipid biosynthesis. Proteins placed by automatic annotation (unreviewed entries).

Sub-pathway: 4-amino-4-deoxy-alpha-L-arabinose undecaprenyl phosphate from UDP-4-deoxy-4-formamido-beta-L-arabinose and undecaprenyl phosphate
Step 1 of 2: undecaprenyl-phosphate 4-deoxy-4-formamido-L-arabinose transferase (EC 2.4.2.53). Genes: arnC (CKQ80_27865, A0A2A2PU64)
  UDP-4-deoxy-4-formamido-beta-L-arabinose + di-trans,octa-cis-undecaprenyl phosphate = 4-deoxy-4-formamido-alpha-L-arabinopyranosyl di-trans,octa-cis-undecaprenyl phosphate + UDP [RHEA:27722]
Step 2 of 2: 4-deoxy-4-formamido-L-arabinose-phosphoundecaprenol deformylase (EC 3.5.1.n3). Genes: arnD (CKQ80_27875, A0A2A2PUQ0)
  4-deoxy-4-formamido-alpha-L-arabinopyranosyl di-trans,octa-cis-undecaprenyl phosphate + H2O = 4-amino-4-deoxy-alpha-L-arabinopyranosyl di-trans,octa-cis-undecaprenyl phosphate + formate [RHEA:27734]
